Organism: Cellulomonas cellasea DSM 20118. Proteins placed by automatic annotation (unreviewed entries).

Other members. Genes: Q760_13195 (A0A0A0B8G7)

Pathway: acetoin degradation (ketone degradation) in Cellulomonas cellasea DSM 20118.
